MapMan bin: Cellular respiration > glycolysis > methylglyoxal degradation > glutathione-independent glyoxalase (GLY-III)
Species: Elaeis guineensis
Database: MapMan bin assignment (PLAZA 5.0)
Identifier: 2.1.2.3
Parent bin: Cellular respiration > glycolysis > methylglyoxal degradation

Genes assigned to this bin (3):
- p5.00_sc00017_p0050
- p5.00_sc00103_p0004
- p5.00_sc01259_p0001
